Nutrient uptake > phosphorus assimilation > phosphate uptake > phosphate transporter (PHO1)
Cardamine hirsuta, MapMan bin assignment (PLAZA 5.0)

Identifier: 25.3.2.2
Parent bin: Nutrient uptake > phosphorus assimilation > phosphate uptake

Genes assigned to this bin (11):
- CARHR145590
- CARHR145570
- CARHR014410
- CARHR014420
- CARHR061560
- CARHR232760
- CARHR152240
- CARHR099390
- CARHR145580
- CARHR062400
- CARHR025230
